EMBL GEMs Tessaracoccus flavescens SST 39T: Fatty acid activation
Organism: Tessaracoccus flavescens SST 39T
3 reactions and 2 genes.
The model file names no subsystems; reactions are grouped by the subsystem or pathway that their identifiers have in BiGG, VMH, KEGG or MetaCyc, so a group may be only a fragment of its pathway.

reaction | equation | compartment | EC | gene rule | PMID
FACOAL160: Fatty acid  CoA ligase  hexadecanoate | ATP + CoA + Hexadecanoate (n-C16:0) → AMP + Palmitoyl-CoA (n-C16:0CoA) + Diphosphate | cytosol | 6.2.1.3 | WP_077349878.1 or WP_077351379.1 | -
FACOAL161: Fatty acid  CoA ligase  hexadecenoate | ATP + CoA + Hexadecenoate (n-C16:1) → AMP + Hexadecenoyl-CoA (n-C16:1CoA) + Diphosphate | cytosol | - | WP_077349878.1 | -
FACOAL181: Fatty acid  CoA ligase  octadecenoate | ATP + CoA + Octadecenoate (n-C18:1) → AMP + Octadecenoyl-CoA (n-C18:1CoA) + Diphosphate | cytosol | - | WP_077349878.1 | -